7,8-dihydroneopterin triphosphate biosynthesis in Flavobacterium cheniae

Class: Cofactor biosynthesis. Proteins placed by automatic annotation (unreviewed entries).

Sub-pathway: 7,8-dihydroneopterin triphosphate from GTP
Step 1 of 1: GTP cyclohydrolase I (EC 3.5.4.16). Genes: folE (IP97_01834, A0A562KEQ6), folE (IP97_00425, A0A562KNP6)
  GTP + H2O = 7,8-dihydroneopterin 3'-triphosphate + formate + H(+) [RHEA:17473]
